# Phytohormone action > gibberellin > biosynthesis > ent-kaurenoic acid oxidase

Organism: Lotus japonicus
Source: MapMan bin assignment (MapMan store resource 543)

Genes assigned to this bin (3):
- lotjagi3g1v0002600
- lotjagi3g1v0002700
- lotjagi3g1v0002800

Identifier: 11.6.1.4
Parent bin: Phytohormone action > gibberellin > biosynthesis
